GMP biosynthesis via salvage pathway in Streptococcus criceti HS-6

Class: Purine metabolism. Proteins placed by automatic annotation (unreviewed entries).

Sub-pathway: GMP from guanine
Step 1 of 1: hypoxanthine phosphoribosyltransferase (EC 2.4.2.8). Genes: hpt (STRCR_0413, G5JPQ8)
  GMP + diphosphate = guanine + 5-phospho-alpha-D-ribose 1-diphosphate [RHEA:25424]
  IMP + diphosphate = hypoxanthine + 5-phospho-alpha-D-ribose 1-diphosphate [RHEA:17973]
